Pathway: Virion - Ebolavirus, Lyssavirus and Morbillivirus - Camponotus floridanus (Florida carpenter ant)
KEGG pathway cfo03265
Organism: Camponotus floridanus (Florida carpenter ant) (Eukaryotes > Animals > Insects > Hymenoptera)
The steps and any description are KEGG's general ones. This genome's genes are matched to them by orthology.
Class: Genetic Information Processing > Information processing in viruses

Genes
* Npc1a (105252991): NPC intracellular cholesterol transporter 1 isoform X1 [K12385]
* 105255252: NPC intracellular cholesterol transporter 1 homolog 1b [K12385]
* 105255275: patched domain-containing protein 3 isoform X1 [K12385]
* 105257106: patched domain-containing protein 3 isoform X1 [K12385]
* Fas2 (105256003): fasciclin-2 [K06491]
